A KEGG organism pathway
Organism: Hylobates moloch (silvery gibbon) (Eukaryotes > Animals > Mammals > Primates)
Projected from a reference pathway through KEGG orthologs, so not all of it need apply to this organism.

Interactions and regulation (reference wiring, genes placed by orthology):
* Key: -> activation, -| inhibition, => induced expression, =| repressed expression, --- binding, -+- dissociation, ..> indirect effect, -/- lost interaction, ... state change.
* TRADD -> TRAF2
* TRAF2 -> MTOR; MAPK8/MAPK10/MAPK9; CHUK/IKBKB/IKBKG (indirect effect)
* MTOR -| IRS1/IRS2/IRS4
* CHUK/IKBKB/IKBKG phosphorylates NFKBIB/NFKBIA/NFKBIE
* CHUK/IKBKB/IKBKG -| IRS1/IRS2/IRS4 (phosphorylation)
* MAPK8/MAPK10/MAPK9 -| IRS1/IRS2/IRS4 (phosphorylation)
* TNF -> TNFRSF1B
* TNFRSF1B -> TRAF2
* NFKB1/RELA -+- NFKBIB/NFKBIA/NFKBIE
* NFKB1/RELA => SOCS3
* SOCS3 -| IRS1/IRS2/IRS4; LEPR; JAK2
* LEPR -> JAK2
* LEPR -> PPARA; STK11 (indirect effect)
* JAK2 -> STAT3; PTPN11/116466981 [PTPN11]/116813270 [PTPN11] (phosphorylation)
* STAT3 => SOCS3; POMC; CPT1A/CPT1B/CPT1C
* STAT3 =| PPARGC1A; AGRP; NPY
* CPT1A/CPT1B/CPT1C is linked to ACSL1 group (ACSL1, ACSL6, ACSL5, ACSL3, ACSL4, ACSBG2, ACSBG1) via Acyl-CoA
* ACSL1 group is linked to Fatty acid (relation type not given)
* PPARA => CPT1A/CPT1B/CPT1C
* PPARA is linked to Long-chain fatty acid (relation type not given)
* STK11 -> PRKAA1 group (PRKAA1, PRKAA2, PRKAB2, PRKAB1, PRKAG1, PRKAG3, PRKAG2) (phosphorylation)
* PRKAA1 group -> SLC2A4/116463710 [SLC2A1]/116463723 [SLC2A1] (indirect effect)
* PRKAA1 group -| PCK1/PCK2; G6PC1/G6PC3/G6PC2 (indirect effect)
* PRKAA1 group -| ACACB (phosphorylation)
* ACACB is linked to CPT1A/CPT1B/CPT1C via Malonyl-CoA
* PRKCQ -> CHUK/IKBKB/IKBKG; MAPK8/MAPK10/MAPK9
* PRKCQ is linked to Diacylglycerol (relation type not given)
* AKT3/AKT2/AKT1 is linked to N-Acylsphingosine (relation type not given)
* CD36 is linked to Fatty acid (relation type not given)
* LEP -> LEPR
* ADIPOR1/ADIPOR2 -> PPARA (indirect effect)
* ADIPOR1/ADIPOR2 --- APPL1
* Calcium cation -> CAMKK2
* CAMKK2 -> PRKAA1 group (phosphorylation)
* RXRA/RXRB/RXRG is linked to 9-cis-Retinoic acid (relation type not given)

Genes:
* PRKAA1 (116456560): 5'-AMP-activated protein kinase catalytic subunit alpha-1 isoform X1 [K07198; EC 2.7.11.31]
* PPARGC1A (116456631): peroxisome proliferator-activated receptor gamma coactivator 1-alpha isoform X1 [K07202]
* LEPR (116457283): leptin receptor [K05062]
* ADIPOR1 (116457860): adiponectin receptor protein 1 isoform X1 [K07297]
* AKT3 (116457903): RAC-gamma serine/threonine-protein kinase isoform X1 [K04456; EC 2.7.11.1]
* PRKAA2 (116458112): 5'-AMP-activated protein kinase catalytic subunit alpha-2 isoform X1 [K07198; EC 2.7.11.31]
* PPARA (116458344): peroxisome proliferator-activated receptor alpha [K07294]
* JAK2 (116458453): tyrosine-protein kinase JAK2 [K04447; EC 2.7.10.2]
* CPT1B (116458992): carnitine O-palmitoyltransferase 1, muscle isoform [K19523; EC 2.3.1.21]
* SLC2A4 (116459323): solute carrier family 2, facilitated glucose transporter member 4 [K07191]
* TNF (116460115): tumor necrosis factor isoform X2 [K03156]
* NFKBIE (116460215): LOW QUALITY PROTEIN: NF-kappa-B inhibitor epsilon [K05872]
* RXRB (116460446): retinoic acid receptor RXR-beta isoform X1 [K08525]
* MAPK8 (116460769): mitogen-activated protein kinase 8 isoform X1 [K04440; EC 2.7.11.24]
* PCK1 (116461134): phosphoenolpyruvate carboxykinase, cytosolic [GTP] [K01596; EC 4.1.1.32]
* IKBKB (116461632): inhibitor of nuclear factor kappa-B kinase subunit beta isoform X1 [K07209; EC 2.7.11.10]
* PRKAG1 (116461671): 5'-AMP-activated protein kinase subunit gamma-1 [K07200]
* MAPK10 (116463128): mitogen-activated protein kinase 10 isoform X1 [K04440; EC 2.7.11.24]
* 116463710: solute carrier family 2, facilitated glucose transporter member 1 [K07299]
* 116463723: solute carrier family 2, facilitated glucose transporter member 1 [K07299]
* IKBKG (116464818): NF-kappa-B essential modulator isoform X2 [K07210]
* ACSL1 (116466072): long-chain-fatty-acid--CoA ligase 1 isoform X3 [K01897; EC 6.2.1.3]
* 116466981: LOW QUALITY PROTEIN: tyrosine-protein phosphatase non-receptor type 11-like [K07293; EC 3.1.3.48]
* IRS2 (116467557): insulin receptor substrate 2 [K07187]
* PRKAB2 (116468021): 5'-AMP-activated protein kinase subunit beta-2 isoform X1 [K07199]
* RELA (116469011): transcription factor p65 isoform X1 [K04735]
* CPT1A (116469106): carnitine O-palmitoyltransferase 1, liver isoform isoform X1 [K08765; EC 2.3.1.21]
* APPL1 (116469192): DCC-interacting protein 13-alpha isoform X1 [K08733]
* ACSL6 (116470848): long-chain-fatty-acid--CoA ligase 6 isoform X1 [K01897; EC 6.2.1.3]
* TRADD (116471376): tumor necrosis factor receptor type 1-associated DEATH domain protein isoform X1 [K03171]
* AGRP (116471390): agouti-related protein [K05231]
* MAPK9 (116471970): mitogen-activated protein kinase 9 isoform X1 [K04440; EC 2.7.11.24]
* RXRG (116472315): retinoic acid receptor RXR-gamma isoform X2 [K08526]
* ADIPOR2 (116472520): adiponectin receptor protein 2 isoform X2 [K07297]
* G6PC1 (116474153): glucose-6-phosphatase catalytic subunit 1 [K01084; EC 3.1.3.9]
* PRKCQ (116474497): protein kinase C theta type [K18052; EC 2.7.11.13]
* STAT3 (116474863): signal transducer and activator of transcription 3 isoform X1 [K04692]
* G6PC3 (116474929): glucose-6-phosphatase 3 isoform X1 [K01084; EC 3.1.3.9]
* RXRA (116475838): retinoic acid receptor RXR-alpha isoform X1 [K08524]
* TRAF2 (116475877): TNF receptor-associated factor 2 isoform X3 [K03173; EC 2.3.2.27]
* CAMKK2 (116477793): calcium/calmodulin-dependent protein kinase kinase 2 isoform X1 [K07359; EC 2.7.11.17]
* PRKAB1 (116477841): 5'-AMP-activated protein kinase subunit beta-1 [K07199]
* PTPN11 (116477894): tyrosine-protein phosphatase non-receptor type 11 [K07293; EC 3.1.3.48]
* ACACB (116477970): acetyl-CoA carboxylase 2 [K01946; EC 6.4.1.2, 6.3.4.14, 2.1.3.15]
* CPT1C (116478189): carnitine O-palmitoyltransferase 1, brain isoform [K19524; EC 2.3.1.21]
* ACSBG2 (116478314): long-chain-fatty-acid--CoA ligase ACSBG2 isoform X1 [K15013; EC 6.2.1.3]
* POMC (116480413): pro-opiomelanocortin [K05228]
* AKT2 (116480683): RAC-beta serine/threonine-protein kinase [K04456; EC 2.7.11.1]
* NFKBIB (116480724): NF-kappa-B inhibitor beta isoform X1 [K02581]
* ACSBG1 (116482600): long-chain-fatty-acid--CoA ligase ACSBG1 isoform X1 [K15013; EC 6.2.1.3]
* SOCS3 (116482952): suppressor of cytokine signaling 3 [K04696]
* STK11 (116483317): serine/threonine-protein kinase STK11 [K07298; EC 2.7.11.1]
* NFKB1 (116483343): nuclear factor NF-kappa-B p105 subunit isoform X1 [K02580]
* ACSL5 (116483662): long-chain-fatty-acid--CoA ligase 5 isoform X1 [K01897; EC 6.2.1.3]
* NFKBIA (116484638): NF-kappa-B inhibitor alpha [K04734]
* PCK2 (116484949): phosphoenolpyruvate carboxykinase [GTP], mitochondrial isoform X1 [K01596; EC 4.1.1.32]
* CHUK (116485121): inhibitor of nuclear factor kappa-B kinase subunit alpha isoform X1 [K04467; EC 2.7.11.10]
* AKT1 (116485139): RAC-alpha serine/threonine-protein kinase isoform X1 [K04456; EC 2.7.11.1]
* NPY (116809597): pro-neuropeptide Y [K05232]
* LEP (116809673): leptin [K05424]
* IRS1 (116810145): insulin receptor substrate 1 [K16172]
* ACSL3 (116810239): fatty acid CoA ligase Acsl3 [K01897; EC 6.2.1.3]
* PRKAG3 (116810283): 5'-AMP-activated protein kinase subunit gamma-3 [K07200]
* G6PC2 (116810699): glucose-6-phosphatase 2 isoform X1 [K01084; EC 3.1.3.9]
* ACSL4 (116811151): long-chain-fatty-acid--CoA ligase 4 [K01897; EC 6.2.1.3]
* IRS4 (116811948): insulin receptor substrate 4 [K17446]
* MTOR (116812918): serine/threonine-protein kinase mTOR isoform X1 [K07203; EC 2.7.11.1]
* TNFRSF1B (116812940): tumor necrosis factor receptor superfamily member 1B isoform X2 [K05141]
* 116813270: LOW QUALITY PROTEIN: tyrosine-protein phosphatase non-receptor type 11-like [K07293; EC 3.1.3.48]
* CD36 (116814164): platelet glycoprotein 4 [K06259]
* PRKAG2 (116814555): 5'-AMP-activated protein kinase subunit gamma-2 isoform X1 [K07200]

Compounds on the reference map, across all species:
Acyl-CoA; Calcium cation; Malonyl-CoA; Fatty acid; Diacylglycerol; N-Acylsphingosine; Long-chain fatty acid; 9-cis-Retinoic acid

The pathway described above: Adipocytokine signaling pathway - Hylobates moloch (silvery gibbon)
KEGG pathway hmh04920
Class: Organismal Systems > Endocrine system

Increased adipocyte volume and number are positively correlated with leptin production, and negatively correlated with production of adiponectin. Leptin is an important regulator of energy intake and metabolic rate primarily by acting at hypothalamic nuclei. Leptin exerts its anorectic effects by modulating the levels of neuropeptides such as NPY, AGRP, and alpha-MSH. This leptin action is through the JAK kinase, STAT3 phosphorylation, and nuclear transcriptional effect. Adiponectin lowers plasma glucose and FFAs. These effects are partly accounted for by adiponectin-induced AMPK activation, which in turn stimulates skeletal muscle fatty acid oxidation and glucose uptake. Furthermore, activation of AMPK by adiponectin suppresses endogenous glucose production, concomitantly with inhibition of PEPCK and G6Pase expression. The proinflammatory cytokine TNFalpha has been implicated as a link between obesity and insulin resistance. TNFalpha interferes with early steps of insulin signaling. Several data have shown that TNFalpha inhibits IRS1 tyrosine phosphorylation by promoting its serine phosphorylation. Among the serine/threonine kinases activated by TNFalpha, JNK, mTOR and IKK have been shown to be involved in this phosphorylation.

Related pathways:
* MAPK signaling pathway; Insulin signaling pathway
